7,8-dihydroneopterin triphosphate biosynthesis in Hespellia stercorisuis DSM 15480

Class: Cofactor biosynthesis. Proteins placed by automatic annotation (unreviewed entries).

Sub-pathway: 7,8-dihydroneopterin triphosphate from GTP
Step 1 of 1: GTP cyclohydrolase I (EC 3.5.4.16). Genes: folE (SAMN02745243_00976, A0A1M6KNU9), folE (SAMN02745243_01536, A0A1M6MMQ2)
  GTP + H2O = 7,8-dihydroneopterin 3'-triphosphate + formate + H(+) [RHEA:17473]
